# fermentation

Organism: Chlamydomonas reinhardtii
Source: MapMan bin assignment (MapMan 3, JGI v5.5)

fermentation > ADH (3):
CHLRE_17g746997v5, CHLRE_16g669126v5, CHLRE_16g669150v5

fermentation > pyruvate:ferredoxin 2-oxidoreductase (CoA-acetylating) (1):
- CHLRE_02g095137v5 (uncharacterized protein)

fermentation > PDC (1):
- CHLRE_03g165700v5 (uncharacterized protein)

fermentation > aldehyde dehydrogenase;fermentation (1):
- CHLRE_12g500150v5 (uncharacterized protein)

fermentation > ADH;misc (2):
CHLRE_12g543400v5 CHLRE_12g543350v5

Identifier: 5
Child terms with annotated genes: fermentation > ADH (3); fermentation > pyruvate:ferredoxin 2-oxidoreductase (CoA-acetylating) (1); fermentation > PDC (1); fermentation > aldehyde dehydrogenase;fermentation (1); fermentation > ADH;misc (2)
